Pathway: Peptidoglycan biosynthesis - Citrobacter rodentium
KEGG pathway cro00550
Organism: Citrobacter rodentium (Prokaryotes > Bacteria > Enterobacteria > Citrobacter)
Genes are placed on KEGG's reference pathway by orthology. The organism may not use every step.
Class: Metabolism > Glycan biosynthesis and metabolism

Peptidoglycan is a macromolecule made of long aminosugar strands cross-linked by short peptides. It forms the cell wall in bacteria surrounding the cytoplasmic membrane. The glycan strands are typically comprised of repeating N-acetylglucosamine (GlcNAc) and N-acetylmuramic acid (MurNAc) disaccharides. Each MurNAc is linked to a peptide of three to five amino acid residues. Disaccharide subunits are first assembled on the cytoplasmic side of the bacterial membrane on a polyisoprenoid anchor (lipid I and II). Polymerization of disaccharide subunits by transglycosylases and cross-linking of glycan strands by transpeptidases occur on the other side of the membrane. Bacterial cell wall biosynthesis inhibitors form a major class of antibiotics.

Reactions:
* UDP-N-acetyl-alpha-D-glucosamine => UDP-N-acetyl-3-(1-carboxyvinyl)-D-glucosamine. Phosphoenolpyruvate + UDP-N-acetyl-alpha-D-glucosamine <=> UDP-N-acetyl-3-(1-carboxyvinyl)-D-glucosamine + Orthophosphate (R00660, EC 2.5.1.7). Catalysed by UDP-N-acetylglucosamine 1-carboxyvinyltransferase: murA (ROD_46311).
* UDP-N-acetyl-3-(1-carboxyvinyl)-D-glucosamine => UDP-N-acetylmuramate. UDP-N-acetylmuramate + NAD+ <=> UDP-N-acetyl-3-(1-carboxyvinyl)-D-glucosamine + NADH + H+ (R03191, EC 1.3.1.98). Catalysed by UDP-N-acetylmuramate dehydrogenase: murB (ROD_37771).
* UDP-N-acetylmuramate => UDP-N-acetylmuramoyl-L-alanine. ATP + UDP-N-acetylmuramate + L-Alanine <=> ADP + Orthophosphate + UDP-N-acetylmuramoyl-L-alanine (R03193, EC 6.3.2.8). Catalysed by UDP-N-acetylmuramate--alanine ligase: murC (ROD_00971).
* UDP-N-acetylmuramoyl-L-alanine => UDP-N-acetylmuramoyl-L-alanyl-D-glutamate. ATP + UDP-N-acetylmuramoyl-L-alanine + D-Glutamate <=> ADP + Orthophosphate + UDP-N-acetylmuramoyl-L-alanyl-D-glutamate (R02783, EC 6.3.2.9). Catalysed by UDP-N-acetylmuramoylalanine--D-glutamate ligase: murD (ROD_00941).
* UDP-N-acetylmuramoyl-L-alanyl-gamma-D-glutamyl-L-lysine + D-Alanyl-D-alanine => UDPMurNAc(oyl-L-Ala-D-gamma-Glu-L-Lys-D-Ala-D-Ala). ATP + UDP-N-acetylmuramoyl-L-alanyl-gamma-D-glutamyl-L-lysine + D-Alanyl-D-alanine <=> ADP + Orthophosphate + UDPMurNAc(oyl-L-Ala-D-gamma-Glu-L-Lys-D-Ala-D-Ala) (R04573, EC 6.3.2.10). Catalysed by UDP-N-acetylmuramoyl-tripeptide--D-alanyl-D-alanine ligase: murF (ROD_00921).
* UDPMurNAc(oyl-L-Ala-D-gamma-Glu-L-Lys-D-Ala-D-Ala) + di-trans,poly-cis-Undecaprenyl phosphate => MurAc(oyl-L-Ala-D-gamma-Glu-L-Lys-D-Ala-D-Ala)-diphospho-undecaprenol. UDPMurNAc(oyl-L-Ala-D-gamma-Glu-L-Lys-D-Ala-D-Ala) + di-trans,poly-cis-Undecaprenyl phosphate <=> UMP + MurAc(oyl-L-Ala-D-gamma-Glu-L-Lys-D-Ala-D-Ala)-diphospho-undecaprenol (R05629, EC 2.7.8.13). Catalysed by phospho-N-acetylmuramoyl-pentapeptide-transferase: mraY (ROD_00931).
* MurAc(oyl-L-Ala-D-gamma-Glu-L-Lys-D-Ala-D-Ala)-diphospho-undecaprenol => Undecaprenyl-diphospho-N-acetylmuramoyl-(N-acetylglucosamine)-L-alanyl-gamma-D-glutamyl-L-lysyl-D-alanyl-D-alanine. MurAc(oyl-L-Ala-D-gamma-Glu-L-Lys-D-Ala-D-Ala)-diphospho-undecaprenol + UDP-N-acetyl-alpha-D-glucosamine <=> Undecaprenyl-diphospho-N-acetylmuramoyl-(N-acetylglucosamine)-L-alanyl-gamma-D-glutamyl-L-lysyl-D-alanyl-D-alanine + UDP (R05662, EC 2.4.1.227). Catalysed by UDP-N-acetylglucosamine--N-acetylmuramyl-(pentapeptide) pyrophosphoryl-undecaprenol N-acetylglucosamine transferase: murG (ROD_00961).
* UDP-N-acetylmuramoyl-L-alanyl-D-glutamate => UDP-N-acetylmuramoyl-L-alanyl-gamma-D-glutamyl-meso-2,6-diaminopimelate. ATP + UDP-N-acetylmuramoyl-L-alanyl-D-glutamate + meso-2,6-Diaminoheptanedioate <=> ADP + Orthophosphate + UDP-N-acetylmuramoyl-L-alanyl-gamma-D-glutamyl-meso-2,6-diaminopimelate (R02788, EC 6.3.2.13). Catalysed by UDP-N-acetylmuramoyl-L-alanyl-D-glutamate--2,6-diaminopimelate ligase: murE (ROD_00911).
* UDP-N-acetylmuramoyl-L-alanyl-gamma-D-glutamyl-meso-2,6-diaminopimelate + D-Alanyl-D-alanine => UDP-N-acetylmuramoyl-L-alanyl-D-glutamyl-6-carboxy-L-lysyl-D-alanyl-D-alanine. ATP + UDP-N-acetylmuramoyl-L-alanyl-gamma-D-glutamyl-meso-2,6-diaminopimelate + D-Alanyl-D-alanine <=> ADP + Orthophosphate + UDP-N-acetylmuramoyl-L-alanyl-D-glutamyl-6-carboxy-L-lysyl-D-alanyl-D-alanine (R04617, EC 6.3.2.10). Catalysed by UDP-N-acetylmuramoyl-tripeptide--D-alanyl-D-alanine ligase: murF.
* UDP-N-acetylmuramoyl-L-alanyl-D-glutamyl-6-carboxy-L-lysyl-D-alanyl-D-alanine + di-trans,poly-cis-Undecaprenyl phosphate => Undecaprenyl-diphospho-N-acetylmuramoyl-L-alanyl-D-glutamyl-meso-2,6-diaminopimeloyl-D-alanyl-D-alanine. UDP-N-acetylmuramoyl-L-alanyl-D-glutamyl-6-carboxy-L-lysyl-D-alanyl-D-alanine + di-trans,poly-cis-Undecaprenyl phosphate <=> UMP + Undecaprenyl-diphospho-N-acetylmuramoyl-L-alanyl-D-glutamyl-meso-2,6-diaminopimeloyl-D-alanyl-D-alanine (R05630, EC 2.7.8.13). Catalysed by phospho-N-acetylmuramoyl-pentapeptide-transferase: mraY.
* Undecaprenyl-diphospho-N-acetylmuramoyl-L-alanyl-D-glutamyl-meso-2,6-diaminopimeloyl-D-alanyl-D-alanine => Undecaprenyl-diphospho-N-acetylmuramoyl-(N-acetylglucosamine)-L-alanyl-D-glutamyl-meso-2,6-diaminopimeloyl-D-alanyl-D-alanine. Undecaprenyl-diphospho-N-acetylmuramoyl-L-alanyl-D-glutamyl-meso-2,6-diaminopimeloyl-D-alanyl-D-alanine + UDP-N-acetyl-alpha-D-glucosamine <=> Undecaprenyl-diphospho-N-acetylmuramoyl-(N-acetylglucosamine)-L-alanyl-D-glutamyl-meso-2,6-diaminopimeloyl-D-alanyl-D-alanine + UDP (R05032, EC 2.4.1.227). Catalysed by UDP-N-acetylglucosamine--N-acetylmuramyl-(pentapeptide) pyrophosphoryl-undecaprenol N-acetylglucosamine transferase: murG.
* UDP-N-acetyl-3-(1-carboxyvinyl)-D-glucosamine => UDP-N-acetylmuramate. UDP-N-acetylmuramate + NADP+ <=> UDP-N-acetyl-3-(1-carboxyvinyl)-D-glucosamine + NADPH + H+ (R03192, EC 1.3.1.98). Catalysed by UDP-N-acetylmuramate dehydrogenase: murB.
* D-Alanine <=> D-Alanyl-D-alanine. ATP + 2 D-Alanine <=> ADP + Orthophosphate + D-Alanyl-D-alanine (R01150, EC 6.3.2.4). Catalysed by D-alanine-D-alanine ligase: ddlB (ROD_00981), ddlA (ROD_04231).
* trans,trans-Farnesyl diphosphate => di-trans,poly-cis-Undecaprenyl diphosphate. trans,trans-Farnesyl diphosphate + 8 Isopentenyl diphosphate <=> di-trans,poly-cis-Undecaprenyl diphosphate + 8 Diphosphate (R06447, EC 2.5.1.31). Catalysed by undecaprenyl diphosphate synthase: uppS (ROD_01771).
* di-trans,poly-cis-Undecaprenyl diphosphate => di-trans,poly-cis-Undecaprenyl phosphate. di-trans,poly-cis-Undecaprenyl diphosphate + H2O <=> di-trans,poly-cis-Undecaprenyl phosphate + Orthophosphate (R05627, EC 3.6.1.27). Catalysed by undecaprenyl-diphosphatase: uppP (ROD_36021); undecaprenyl-diphosphatase: ROD_08471.

Other genes on the map:
* mtgA (ROD_46121): monofunctional biosynthetic peptidoglycan transglycosylase [K03814; EC 2.4.99.28]
* mrcA (ROD_44271): penicillin-binding protein 1A [K05366; EC 2.4.99.28, 3.4.16.4]
* mrcB (ROD_01531): penicillin-binding protein 1B [includes: penicillin-insensitive transglycosylase; penicillin sensitive transpeptidase] [K05365; EC 2.4.99.28, 3.4.16.4]
* ftsW (ROD_00951): cell division protein FtsW [K03588; EC 2.4.99.28]
* mrdB (ROD_06521): rod shape-determining protein RodA [K05837; EC 2.4.99.28]
* mrdA (ROD_06531): penicillin-binding protein 2 [K05515; EC 3.4.16.4]
* ftsI (ROD_00901): peptidoglycan synthetase (penicillin-binding protein 3) [K03587; EC 3.4.16.4]
* ROD_18611: penicillin-binding protein [K03587; EC 3.4.16.4]
* dacA (ROD_06501): penicillin-binding protein 5 (D-alanyl-D-alanine carboxypeptidase) [K07258; EC 3.4.16.4]
* dacC (ROD_08451): penicillin-binding protein 6 (D-alanyl-D-alanine carboxypeptidase) [K07258; EC 3.4.16.4]
* dacD (ROD_21491): penicillin-binding protein 6B [K07258; EC 3.4.16.4]
* dacB (ROD_46391): penicillin-binding protein 4 [includes: D-alanyl-D-alanine carboxypeptidase; D-alanyl-D-alanine-endopeptidase] [K07259; EC 3.4.16.4, 3.4.21.-]

Compounds on the reference map, across all species:
UDP-N-acetyl-alpha-D-glucosamine; D-Alanine; trans,trans-Farnesyl diphosphate; UDP-N-acetylmuramoyl-L-alanyl-D-glutamate; D-Alanyl-D-alanine; UDP-N-acetylmuramate; UDP-N-acetylmuramoyl-L-alanine; di-trans,poly-cis-Undecaprenyl diphosphate; UDP-N-acetyl-3-(1-carboxyvinyl)-D-glucosamine; UDPMurNAc(oyl-L-Ala-D-gamma-Glu-L-Lys-D-Ala-D-Ala); MurAc(oyl-L-Ala-D-gamma-Glu-L-Lys-D-Ala-D-Ala)-diphospho-undecaprenol; UDP-N-acetylmuramoyl-L-alanyl-gamma-D-glutamyl-meso-2,6-diaminopimelate; UDP-N-acetylmuramoyl-L-alanyl-D-glutamyl-6-carboxy-L-lysyl-D-alanyl-D-alanine; UDP-N-acetylmuramoyl-L-alanyl-gamma-D-glutamyl-L-lysine; Undecaprenyl-diphospho-N-acetylmuramoyl-(N-acetylglucosamine)-L-alanyl-gamma-D-glutamyl-L-lysyl-D-alanyl-D-alanine; Undecaprenyl-diphospho-N-acetylmuramoyl-(N-acetylglucosamine)-L-alanyl-D-isoglutaminyl-L-lysyl-D-alanyl-D-alanine; Undecaprenyl-diphospho-N-acetylmuramoyl-(N-acetylglucosamine)-L-alanyl-D-isoglutaminyl-L-lysyl-(glycyl)5-D-alanyl-D-alanine; Crosslinked peptidoglycan; Undecaprenyl-diphospho-N-acetylmuramoyl-L-alanyl-D-glutamyl-meso-2,6-diaminopimeloyl-D-alanyl-D-alanine; Undecaprenyl-diphospho-N-acetylmuramoyl-(N-acetylglucosamine)-L-alanyl-D-glutamyl-meso-2,6-diaminopimeloyl-D-alanyl-D-alanine; Undecaprenyl-diphospho-N-acetylmuramoyl-(N-acetylglucosamine)-L-alanyl-D-isoglutaminyl-L-lysyl-(glycyl)-D-alanyl-D-alanine; Undecaprenyl-diphospho-N-acetylmuramoyl-(N-acetylglucosamine)-L-alanyl-D-isoglutaminyl-L-lysyl-(glycyl)3-D-alanyl-D-alanine; Undecaprenyl-diphospho-N-acetylmuramoyl-(N-acetylglucosamine)-L-alanyl-gamma-D-glutamyl-L-lysyl-(L-alanyl-L-alanyl)-D-alanyl-D-alanine; Undecaprenyl-diphospho-N-acetylmuramoyl-(N-acetylglucosamine)-L-alanyl-gamma-D-glutamyl-L-lysyl-(L-alanyl)-D-alanyl-D-alanine; di-trans,poly-cis-Undecaprenyl phosphate; di-trans,poly-cis-Undecaprenol; UDP-N-acetyl-alpha-D-muramoyl-L-alanyl-L-glutamate

Related pathways:
* D-Amino acid metabolism; Amino sugar and nucleotide sugar metabolism; Terpenoid backbone biosynthesis
